Organism: Acinetobacter guerrae. Proteins placed by automatic annotation (unreviewed entries).

Member: enoyl-CoA hydratase (EC 4.2.1.17); 3-hydroxyacyl-CoA dehydrogenase (EC 1.1.1.35); 3-hydroxybutyryl-CoA epimerase (EC 5.1.2.3); Delta(3)-Delta(2)-enoyl-CoA isomerase (EC 5.3.3.8). Genes: fadB (D7V21_11695, A0A3A8EE01)
  a (3S)-3-hydroxyacyl-CoA = a (2E)-enoyl-CoA + H2O [RHEA:16105]
  a (3S)-3-hydroxyacyl-CoA + NAD(+) = a 3-oxoacyl-CoA + NADH + H(+) [RHEA:22432]
  a 4-saturated-(3S)-3-hydroxyacyl-CoA = a (3E)-enoyl-CoA + H2O [RHEA:20724]
  (3S)-3-hydroxybutanoyl-CoA = (3R)-3-hydroxybutanoyl-CoA [RHEA:21760]
  a (3E)-enoyl-CoA = a 4-saturated (2E)-enoyl-CoA [RHEA:45228]
  a (3Z)-enoyl-CoA = a 4-saturated (2E)-enoyl-CoA [RHEA:45900]
Member: long-chain-acyl-CoA dehydrogenase (EC 1.3.8.8); medium-chain acyl-CoA dehydrogenase (EC 1.3.8.7). Genes: D7V21_06180 (A0A3A8EN70)
  a long-chain 2,3-saturated fatty acyl-CoA + oxidized [electron-transfer flavoprotein] + H(+) = a long-chain (2E)-enoyl-CoA + reduced [electron-transfer flavoprotein] [RHEA:17721]
  a medium-chain 2,3-saturated fatty acyl-CoA + oxidized [electron-transfer flavoprotein] + H(+) = a medium-chain (2E)-enoyl-CoA + reduced [electron-transfer flavoprotein] [RHEA:14477]
Member: acetyl-CoA C-acyltransferase (EC 2.3.1.16). Genes: fadA (D7V21_11690, A0A3A8EBS6)
  an acyl-CoA + acetyl-CoA = a 3-oxoacyl-CoA + CoA [RHEA:21564]
Member: 3-hydroxyacyl-CoA dehydrogenase (EC 1.1.1.35). Genes: D7V21_13165 (A0A3A8EEB5)
  a (3S)-3-hydroxyacyl-CoA + NAD(+) = a 3-oxoacyl-CoA + NADH + H(+) [RHEA:22432]

Pathway: fatty acid beta-oxidation (lipid metabolism) in Acinetobacter guerrae.
